MapMan bin: RNA processing > RNA modification > tRNA methylation > TRM11-TRM112 tRNA guanosine-methyltransferase complex > component TRM112
Species: Zostera marina
Database: MapMan bin assignment (PLAZA 5.0)
Identifier: 16.5.7.5.2
Parent bin: RNA processing > RNA modification > tRNA methylation > TRM11-TRM112 tRNA guanosine-methyltransferase complex

Genes assigned to this bin (1):
- Zosma04g23110
